A KEGG organism pathway
Organism: Trichechus manatus latirostris (Florida manatee) (Eukaryotes > Animals > Mammals > other Eutheria)
Genes are placed on KEGG's reference pathway by orthology. The organism may not use every step.

[Interactions and regulation (reference wiring, genes placed by orthology)]
- LAMA1/LAMA2 binds DAG1.
- DAG1 binds DAG1.
- DAG1 binds DMD (missing interaction).
- DAG1 binds the complex of SGCD + SGCG/SGCZ + SGCB + SGCA/SGCE.
- DMD binds ACTG1/ACTB (missing interaction).
- 101342567 [MHC2] group (101342567 [MHC2], 101342571 [MHC2], 101342817 [MHC2], 101343065 [MHC2], 101343312 [MHC2], 101343573 [MHC2], 101344101 [MHC2], 101345015 [MHC2], 101345267 [MHC2], 101345522 [MHC2], 101348755 [MHC2], 101361245 [MHC2]) activates 111819117 [TRAV] group (111819117 [TRAV], 101342429 [TRBV], 101361451 [TRBV], 105756611 [TRBV]).
- CD55 indirectly activates FYN and ABL1/ABL2.
- FYN activates CAV1 by phosphorylation.
- ABL1/ABL2 activates RAC1/RAC2/RAC3.
- SSPN binds the complex of SGCD + SGCG/SGCZ + SGCB + SGCA/SGCE.
- CAV3 binds NOS1.
- NOS1 binds the complex of SNTA1/SNTB2/SNTB1 + DTNA + DMD.
- CD40LG activates CD40.
- 101340887 [MHC1] group (101340887 [MHC1], 101345748 [MHC1], 101345854 [MHC1], 101346109 [MHC1], 101346365 [MHC1], 101346884 [MHC1], 101347138 [MHC1], 101349740 [MHC1], 101350180 [MHC1], 101359320 [MHC1]) activates 111819117 [TRAV] group.
- CD80/CD86 activates CD28.
- ICAM1 activates ITGAL/ITGB2.
- CASP8 activates BID.
- BID indirectly activates 101340375 [CYC] group (101340375 [CYC], 101351271 [CYC], 101354940 [CYC], 101355182 [CYC]).
- 101340375 [CYC] group activates CASP9.
- CASP9 activates CASP3.

[Genes]
- CASP3 (101354307): caspase-3 isoform X1 [K02187; EC 3.4.22.56]
- CD40 (101345594): tumor necrosis factor receptor superfamily member 5 isoform X2 [K03160]
- CD40LG (101354525): CD40 ligand [K03161]
- EIF4G3 (101342926): eukaryotic translation initiation factor 4 gamma 3 isoform X1 [K03260]
- EIF4G2 (101350361): eukaryotic translation initiation factor 4 gamma 2 isoform X1 [K03260]
- EIF4G1 (101358077): eukaryotic translation initiation factor 4 gamma 1 isoform X2 [K03260]
- CD55 (101358829): complement decay-accelerating factor isoform X1 [K04006]
- RAC1 (101356054): ras-related C3 botulinum toxin substrate 1 [K04392]
- CASP8 (101344302): caspase-8 isoform X1 [K04398; EC 3.4.22.61]
- CASP9 (101355103): caspase 9 [K04399; EC 3.4.22.62]
- CCND1 (101359745): G1/S-specific cyclin-D1 [K04503]
- BID (101356396): BH3-interacting domain death agonist [K04726]
- CD80 (101349613): T-lymphocyte activation antigen CD80 isoform X1 [K05412]
- CD86 (101347585): T-lymphocyte activation antigen CD86 isoform X1 [K05413]
- LAMA1 (101347367): laminin subunit alpha-1 [K05637]
- LAMA2 (101356509): laminin subunit alpha-2 [K05637]
- ACTG1 (101344372): actin, cytoplasmic 2 [K05692]
- ACTB (101358156): actin, cytoplasmic 1 [K05692]
- FYN (101340362): tyrosine-protein kinase Fyn isoform X2 [K05703; EC 2.7.10.2]
- ITGAL (101355641): integrin alpha-L [K05718]
- DAG1 (101358535): dystroglycan [K06265]
- CAV1 (101345849): caveolin-1 [K06278]
- ITGB2 (101349050): integrin beta-2 [K06464]
- CD28 (101343092): T-cell-specific surface glycoprotein CD28 isoform X1 [K06470]
- ICAM1 (101343257): intercellular adhesion molecule 1 [K06490]
- ABL1 (101341732): abelson tyrosine-protein kinase 1 [K06619; EC 2.7.10.2]
- 101340887: saoe class I histocompatibility antigen, A alpha chain-like [K06751]
- 101345748: H-2 class I histocompatibility antigen, Q10 alpha chain-like isoform X3 [K06751]
- 101345854: class I histocompatibility antigen, Gogo-B*0101 alpha chain-like isoform X1 [K06751]
- 101346109: class I histocompatibility antigen, Gogo-B*0102 alpha chain-like isoform X1 [K06751]
- 101346365: class I histocompatibility antigen, Gogo-B*0103 alpha chain-like [K06751]
- 101346884: HLA class I histocompatibility antigen, A-80 alpha chain-like [K06751]
- 101347138: HLA class I histocompatibility antigen, B-40 alpha chain-like isoform X1 [K06751]
- 101349740: HLA class I histocompatibility antigen, Cw-12 alpha chain-like [K06751]
- 101350180: patr class I histocompatibility antigen, B-1 alpha chain-like isoform X1 [K06751]
- 101359320: HLA class I histocompatibility antigen, A-80 alpha chain-like [K06751]
- 101342567: HLA class II histocompatibility antigen, DP beta 1 chain [K06752]
- 101342571: HLA class II histocompatibility antigen, DP beta 1 chain-like [K06752]
- 101342817: HLA class II histocompatibility antigen, DP alpha 1 chain isoform X2 [K06752]
- 101343065: HLA class II histocompatibility antigen, DO alpha chain [K06752]
- 101343312: HLA class II histocompatibility antigen, DM alpha chain isoform X1 [K06752]
- 101343573: HLA class II histocompatibility antigen, DM beta chain [K06752]
- 101344101: LOW QUALITY PROTEIN: boLa class II histocompatibility antigen, DQB*0101 beta chain-like [K06752]
- 101345015: boLa class II histocompatibility antigen, DQB*0101 beta chain-like [K06752]
- 101345267: HLA class II histocompatibility antigen, DQ alpha 2 chain-like [K06752]
- 101345522: HLA class II histocompatibility antigen, DR alpha chain [K06752]
- 101348755: HLA class II histocompatibility antigen, DP alpha 1 chain-like [K06752]
- 101361245: LOW QUALITY PROTEIN: DLA class II histocompatibility antigen, DR-1 beta chain-like [K06752]
- CXADR (101356284): coxsackievirus and adenovirus receptor [K06788]
- 111820845: LOW QUALITY PROTEIN: uncharacterized protein LOC111820845 [K06856]
- RAC2 (101355428): Ras-related C3 botulinum toxin substrate 2 [K07860]
- RAC3 (101360313): Ras-related C3 botulinum toxin substrate 3 [K07861]
- 101340375: cytochrome c [K08738]
- 101351271: cytochrome c-like [K08738]
- 101354940: LOW QUALITY PROTEIN: cytochrome c-like [K08738]
- 101355182: LOW QUALITY PROTEIN: cytochrome c, testis-specific-like [K08738]
- ABL2 (101351045): abelson tyrosine-protein kinase 2 [K08887; EC 2.7.10.2]
- DMD (101357999): dystrophin [K10366]
- 111819117: uncharacterized protein LOC111819117 [K10784]
- 101342429: uncharacterized protein LOC101342429 [K10785]
- 101361451: LOW QUALITY PROTEIN: uncharacterized protein LOC101361451 [K10785]
- 105756611: uncharacterized protein LOC105756611 [K10785]
- SGCD (101349002): delta-sarcoglycan [K12563]
- SGCG (101342788): gamma-sarcoglycan [K12564]
- SGCA (101354843): alpha-sarcoglycan isoform X1 [K12565]
- SGCB (101351876): beta-sarcoglycan [K12566]
- CAV3 (101344988): caveolin-3 [K12959]
- NOS1 (101342004): nitric oxide synthase, brain [K13240; EC 1.14.13.39]
- MYH7 (101353289): myosin-7 [K17751]
- SSPN (101348194): sarcospan isoform X1 [K22194]
- SNTA1 (101360030): alpha-1-syntrophin [K24063]
- SNTB2 (101353769): beta-2-syntrophin [K24064]
- SNTB1 (101357454): beta-1-syntrophin [K24064]
- DTNA (101344074): dystrobrevin alpha isoform X2 [K26998]
- SGCE (101361815): epsilon-sarcoglycan isoform X3 [K27061]
- SGCZ (101361629): zeta-sarcoglycan isoform X1 [K27062]

Name of this pathway: Viral myocarditis - Trichechus manatus latirostris (Florida manatee)
KEGG pathway tmu05416
Class: Human Diseases > Cardiovascular disease
